L-tryptophan biosynthesis in Streptomyces uncialis

Class: Amino-acid biosynthesis. Proteins placed by automatic annotation (unreviewed entries).

Sub-pathway: L-tryptophan from chorismate
Step 1 of 5: anthranilate synthase (EC 4.1.3.27). Genes: trpE (AB852_21055, A0A1Q4V555)
  chorismate + L-glutamine = anthranilate + pyruvate + L-glutamate + H(+) [RHEA:21732]
Step 2 of 5: anthranilate phosphoribosyltransferase (EC 2.4.2.18). Genes: trpD (AB852_21570, A0A1Q4V5G0)
  N-(5-phospho-beta-D-ribosyl)anthranilate + diphosphate = 5-phospho-alpha-D-ribose 1-diphosphate + anthranilate [RHEA:11768]
Step 3 of 5: phosphoribosylanthranilate isomerase (EC 5.3.1.24); 1-(5-phosphoribosyl)-5-[(5-phosphoribosylamino)methylideneamino]imidazole-4-carboxamide isomerase (EC 5.3.1.16). Genes: priA (AB852_21080, A0A1Q4V596)
  N-(5-phospho-beta-D-ribosyl)anthranilate = 1-(2-carboxyphenylamino)-1-deoxy-D-ribulose 5-phosphate [RHEA:21540]
  1-(5-phospho-beta-D-ribosyl)-5-[(5-phospho-beta-D-ribosylamino)methylideneamino]imidazole-4-carboxamide = 5-[(5-phospho-1-deoxy-D-ribulos-1-ylimino)methylamino]-1-(5-phospho-beta-D-ribosyl)imidazole-4-carboxamide [RHEA:15469]
Step 4 of 5: indole-3-glycerol-phosphate synthase (EC 4.1.1.48). Genes: trpC (AB852_21035, A0A1Q4V581)
  1-(2-carboxyphenylamino)-1-deoxy-D-ribulose 5-phosphate + H(+) = (1S,2R)-1-C-(indol-3-yl)glycerol 3-phosphate + CO2 + H2O [RHEA:23476]
Step 5 of 5: tryptophan synthase (EC 4.2.1.20). Genes: trpB (AB852_21030, A0A1Q4V5H2), trpA (AB852_21025, A0A1Q4V5W8)
  (1S,2R)-1-C-(indol-3-yl)glycerol 3-phosphate + L-serine = D-glyceraldehyde 3-phosphate + L-tryptophan + H2O [RHEA:10532]
